pyrimidine deoxyribonucleotides de novo biosynthesis I

Organism: Carica papaya
Source: PapayaCyc enzyme list, placed on PMN pathways by enzyme name (computationally predicted pathway/genome database)

Reaction steps:
1. UDP + a reduced thioredoxin => dUDP + an oxidized thioredoxin + H2O (EC 1.17.4.1; UDPREDUCT-RXN)
   enzyme: ribonucleoside-diphosphate reductase, encoded by evm.TU.contig_43776, EVM.TU.SUPERCONTIG_72.46, EVM.TU.SUPERCONTIG_16.35, EVM.TU.SUPERCONTIG_171.12
2. ATP + dUDP => ADP + dUTP (EC 2.7.4.6; DUDPKIN-RXN)
   no enzyme is linked to this step in the database
3. dUTP + H2O => H+ + dUMP + diphosphate (EC 3.6.1.23, 3.6.1.9; DUTP-PYROP-RXN)
   enzyme: dUTP diphosphatase, encoded by EVM.TU.SUPERCONTIG_36.67
4. a 5,10-methylenetetrahydrofolate + dUMP => dTMP + a 7,8-dihydrofolate (EC 2.1.1.45; THYMIDYLATESYN-RXN)
   enzyme: thymidylate synthase, encoded by EVM.TU.SUPERCONTIG_106.15
5. ATP + dTMP => ADP + dTDP (EC 2.7.4.12, 2.7.4.13, 2.7.4.9; DTMPKI-RXN)
   enzyme: dTMP kinase, encoded by EVM.TU.SUPERCONTIG_802.1
6. ATP + dTDP => ADP + dTTP (EC 2.7.4.6; DTDPKIN-RXN)
   no enzyme is linked to this step in the database
7. H2O + CTP => H+ + phosphate + CDP (EC 3.6.1.15; RXN-12195)
   no enzyme is linked to this step in the database
8. CDP + a reduced thioredoxin => dCDP + an oxidized thioredoxin + H2O (EC 1.17.4.1; CDPREDUCT-RXN)
   enzyme: ribonucleoside-diphosphate reductase, encoded by evm.TU.contig_43776, EVM.TU.SUPERCONTIG_72.46, EVM.TU.SUPERCONTIG_16.35, EVM.TU.SUPERCONTIG_171.12
9. ATP + dCDP => ADP + dCTP (EC 2.7.4.6; DCDPKIN-RXN)
   no enzyme is linked to this step in the database

Genes (7): evm.TU.contig_43776, EVM.TU.SUPERCONTIG_72.46, EVM.TU.SUPERCONTIG_16.35, EVM.TU.SUPERCONTIG_171.12, EVM.TU.SUPERCONTIG_36.67, EVM.TU.SUPERCONTIG_106.15, EVM.TU.SUPERCONTIG_802.1

Identifier: PWY-7184
Pathway class: Metabolic Clusters; Pyrimidine Deoxyribonucleotide De Novo Biosynthesis
Part of: superpathway of pyrimidine deoxyribonucleotides de novo biosynthesis; superpathway of pyrimidine deoxyribonucleotides de novo biosynthesis (E. coli)
Evidence in the reference record: experimental

Summary (from the reference record of this pathway):
General Background Pyrimidine and purine nucleoside triphosphates are the activated precursors of DNA and RNA. The pyrimidine deoxyribonucleoside triphosphates dCTP and dTTP are incorporated into DNA while the ribonucleoside triphosphates CTP and UTP are incorporated into RNA. In addition, their diphosphates form activated derivatives of other molecules, such as UDP-α-D-glucose, CMP-3-deoxy-β-D-manno-octulosonate and dTDP-α-D-fucopyranose, for use in biosynthesis of polysaccharides, glycoproteins and phospholipids [PMID 9576794, 12369616, 16024685, 16669783]. In addition to de novo biosynthesis, salvage pathways reutilize exogenous free bases and nucleosides and some of the resulting pyrimidine nucleotides can enter the de novo biosynthesis pathways (see pyrimidine ribonucleosides salvage I, pyrimidine nucleobases salvage I and pyrimidine deoxyribonucleosides salvage). The de novo biosynthetic pathways consume relatively large amounts of high energy phosphate and reducing power, and thus organisms prefer to use salvage pathways when possible. However, the de novo biosynthetic pathways are necessary when exogenous precursors are limiting. In order to conserve resources, the de novo pathways are regulated both by allosteric enzymes and at the gene expression level. These essential, evolutionarily conserved biosynthetic and salvage pathways are found in both prokaryotes and eukaryotes. About This Pathway The pathway shown here illustrates the most common route in which pyrimidine ribonucleotides (CDP and UDP) are converted to their corresponding deoxyribonucleotides, and the DNA-specific thymine deoxyribonucleoside triphosphate dTTP is formed. It is found in archaea, bacteria, fungi, plants and animals. Deoxyribonucleotides are synthesized by reduction of ribonucleotides at the C2' position, which in this pathway is catalyzed by the rate-limiting enzyme EC 1.17.4.1, ribonucleoside-diphosphate reductase. Since this enzyme, which plays a central role in DNA replication and repair, can only perform the reduction of nucleoside-diphosphates, the conversion of the product of de novo biosynthesis, UMP, to a deoxyuridine form requires phosphorylation to UDP followed by reduction to dUDP. Likewise, reduction of the first cytidine-nucleotide that is formed de novo, CTP, to a deoxycytidine form requires dephosphorylation to CDP followed by reduction to dCDP. Formation of the DNA-specific end product dTTP requires reductive methylation of dUMP to dTMP by 5,10-methylenetetrahydropteroyl mono-L-glutamate catalyzed by thymidylate synthase, EC 2.1.1.45 (some organisms have an alternative enzyme, as described in pyrimidine deoxyribonucleotides de novo biosynthesis III). The enzyme only accepts the mono-phosphorylated form dUMP. Thus, the first deoxyuridine nucleotide that is formed, dUDP, needs to be converted to the monophosphate form before it can be reduced/methylated. This is achieved in two steps - phosphorylation to dUTP, followed by the removal of a diphosphate group, resulting in dUMP. Once dTMP is formed, two phosphorylations follow to form dTTP. The first step is catalyzed by the highly specific thymidylate kinase, while the second step is catalyzed by the broad substrate range enzyme nucleoside diphosphate kinase. In organisms that contain the enzyme dCTP deaminase (EC 3.5.4.13"), a second route forms dUMP from dCDP (see pyrimidine deoxyribonucleotides de novo biosynthesis II).
